Organism: Azotobacter vinelandii DJ. Proteins placed by automatic annotation (unreviewed entries).

Member: ribonucleoside-diphosphate reductase (EC 1.17.4.1). Genes: nrdA (Avin_33290, C1DPR2), nrdB (Avin_33300, C1DPR3)
  a 2'-deoxyribonucleoside 5'-diphosphate + [thioredoxin]-disulfide + H2O = a ribonucleoside 5'-diphosphate + [thioredoxin]-dithiol [RHEA:23252]

Pathway: DNA replication (genetic information processing) in Azotobacter vinelandii DJ.
